Vesicle trafficking > post-Golgi trafficking > vesicle tethering > RAB-GTPase membrane association > RAB-GDI displacement factor (GDF) activities > B-G-class Rab-GDF protein
Pisum sativum, MapMan bin assignment (PLAZA 5.0)

Identifier: 22.3.4.4.3.2
Parent bin: Vesicle trafficking > post-Golgi trafficking > vesicle tethering > RAB-GTPase membrane association > RAB-GDI displacement factor (GDF) activities

Genes assigned to this bin (9):
- Psat1g050320
- Psat2g029960
- Psat3g059920
- Psat4g190200
- Psat5g293280
- Psat6g115040
- Psat6g145000
- Psat7g035240
- Psat7g249080
